GMP biosynthesis in Salmonella enterica subsp. enterica serovar Poona

Class: Purine metabolism. Proteins placed by automatic annotation (unreviewed entries).

Other members. Genes: C9F07_36205 (A0A4Z0K6G9)
